Organism: Glycine max
Source: MapMan bin assignment (PLAZA 5.0)

Genes assigned to this bin (2):
- LOC100783171 (mitotic checkpoint serine/threonine-protein kinase BUB1)
- LOC100802272 (mitotic checkpoint serine/threonine-protein kinase BUB1)

MapMan bin: Protein modification > phosphorylation > protein kinase (BUB)
Identifier: 18.4.8
Parent bin: Protein modification > phosphorylation
